Organism: Canis lupus familiaris
Source: Rat Genome Database Pathway Ontology annotations
Evidence codes: ISO sequence orthology

Genes annotated directly (1):
- AKR1C3 (aldo-keto reductase family 1, member C3 (3-alpha hydroxysteroid dehydrogenase, type II)): ISO PMID:4392955

Further genes annotated to more specific terms (58):
- IDI1 (isopentenyl-diphosphate delta isomerase 1)
- PMVK (phosphomevalonate kinase)
- MSMO1 (methylsterol monooxygenase 1)
- HSD17B3 (hydroxysteroid 17-beta dehydrogenase 3)
- TM7SF2 (transmembrane 7 superfamily member 2)
- STAR (steroidogenic acute regulatory protein)
- LBR (lamin B receptor)
- CYP8B1 (cytochrome P450 family 8 subfamily B member 1)
- MVD (mevalonate diphosphate decarboxylase)
- ACOX2 (acyl-CoA oxidase 2)
- NSDHL (NAD(P) dependent 3-beta-hydroxysteroid dehydrogenase NSDHL)
- DHCR24 (24-dehydrocholesterol reductase)
- HSD3B7 (hydroxy-delta-5-steroid dehydrogenase, 3 beta- and steroid delta-isomerase 7)
- CYP46A1 (cytochrome P450 family 46 subfamily A member 1)
- HSD17B4 (hydroxysteroid 17-beta dehydrogenase 4)
- HSD17B2 (hydroxysteroid 17-beta dehydrogenase 2)
- CYP7A1 (cytochrome P450 family 7 subfamily A member 1)
- STS (steroid sulfatase)
- FDX1 (ferredoxin 1)
- AMACR (alpha-methylacyl-CoA racemase)
- LIPA (lipase A, lysosomal acid type)
- CYP21A2 (cytochrome P450c21)
- FDFT1 (farnesyl-diphosphate farnesyltransferase 1)
- CYP11A1 (cytochrome P450 family 11 subfamily A member 1)
- HSD11B2 (hydroxysteroid 11-beta dehydrogenase 2)
- CYP17A1 (cytochrome P450 family 17 subfamily A member 1)
- HSD3B2 (hydroxy-delta-5-steroid dehydrogenase, 3 beta- and steroid delta-isomerase 2)
- AKR1D1 (aldo-keto reductase family 1 member D1)
- MVK (mevalonate kinase)
- EBP (EBP cholestenol delta-isomerase)
- SC5D (sterol-C5-desaturase)
- CH25H (cholesterol 25-hydroxylase)
- FDPS (farnesyl diphosphate synthase)
- CYP11B1 (cytochrome P450 family 11 subfamily B member 1)
- SULT1E1 (sulfotransferase family 1E member 1)
- SOAT1 (sterol O-acyltransferase 1)
- DHCR7 (7-dehydrocholesterol reductase)
- SQLE (squalene epoxidase)
- LSS (lanosterol synthase)
- CYP27A1 (cytochrome P450 family 27 subfamily A member 1)
- HSD17B7 (hydroxysteroid 17-beta dehydrogenase 7)
- SRD5A2 (steroid 5 alpha-reductase 2)
- GGPS1 (geranylgeranyl diphosphate synthase 1)
- HSD17B1 (hydroxysteroid 17-beta dehydrogenase 1)
- BAAT (bile acid-CoA:amino acid N-acyltransferase)
- HMGCS1 (3-hydroxy-3-methylglutaryl-CoA synthase 1)
- SRD5A1 (steroid 5 alpha-reductase 1)
- HMGCR (3-hydroxy-3-methylglutaryl-CoA reductase)
- ACAT2 (acetyl-CoA acetyltransferase 2)
- POR (cytochrome p450 oxidoreductase)
- CYP39A1 (cytochrome P450 family 39 subfamily A member 1)
- CYP7B1 (cytochrome P450 family 7 subfamily B member 1)
- SLC27A5 (solute carrier family 27 member 5)
- CYP51A1 (cytochrome P450 family 51 subfamily A member 1)
- FDXR (ferredoxin reductase)
- CYP19A1 (cytochrome P450 family 19 subfamily A member 1)
- SCP2 (sterol carrier protein 2)
- HSD11B1 (hydroxysteroid 11-beta dehydrogenase 1)

Pathway: isoprenoid metabolic pathway
Those metabolic reactions involved in the synthesis, utilization and/or degradation of isoprenoids or terpenoids - a large class of organic biomolecules. Isoprenoids are precursors of sterols such as cholesterol and its derivatives and also of non-sterol molecules, many of which are used in the post-translational modification of proteins. Plant isoprenoids are among the most commonly found and have a broad range of uses and applications in plants and beyond.
Identifier: PW:0000248
Parent terms: is a lipid metabolic pathway
Child terms with annotated genes: isoprenoid biosynthetic pathway (44); steroid metabolic pathway (58)
